Nitrogen metabolism in Crenobacter luteus CN10
Subsystem of EMBL GEMs Crenobacter luteus CN10, a genome-scale metabolic model of Crenobacter luteus CN10. It holds 7 reactions and 6 genes.
The model file names no subsystems; reactions are grouped by the subsystem or pathway that their identifiers have in BiGG, VMH, KEGG or MetaCyc, so a group may be only a fragment of its pathway.

1. Allantoinase (ALLTN), EC 3.5.2.5
   Allantoin + H2O -> Allantoate + H+  (cytosol)
   Genes: WP_066611340.1

2. GLYCL 2 (GLYCL_2), EC 2.1.2.10
   CO2 + 5,10-Methylenetetrahydrofolate + NADH + Ammonium -> Glycine + NAD+ + 5,6,7,8-Tetrahydrofolate  (cytosol)
   Genes: WP_066611576.1 or WP_066611773.1

3. Nitrate reductase (Menaquinol-8) (periplasm) (NO3R2bpp), EC 1.7.99.4
   Menaquinol 8 [cytosol] + Nitrate [periplasm] -> Menaquinone 8 [cytosol] + H2O [periplasm] + Nitrite [periplasm]

4. Nitric oxide dioxygenase (NODOx), EC 1.14.12.17
   NADH + 2 Nitric oxide + 2 O2 -> H+ + NAD+ + 2 Nitrate  (cytosol)
   Genes: WP_066611708.1

5. Ferredoxin-nitrate reductase (NAR_syn), EC 1.7.7.2
   2 H+ + Nitrate + 2 Reduced ferredoxin -> H2O + Nitrite + 2 Oxidized ferredoxin  (cytosol)
   Genes: WP_066611504.1

6. Nitric oxide dioxygenase (NODOy), EC 1.14.12.17
   NADPH + 2 Nitric oxide + 2 O2 -> H+ + NADP+ + 2 Nitrate  (cytosol)
   Genes: WP_066611708.1

7. Ureidoglycolate hydrolase (UGLYCH), EC 3.5.3.19
   2 H+ + H2O + (-)-Ureidoglycolate -> CO2 + Glyoxylate + 2 Ammonium  (cytosol)
   Genes: WP_066611349.1